Organism: Streptomyces sviceus ATCC 29083. Proteins placed by automatic annotation (unreviewed entries).

Member: 2-phospho-L-lactate transferase (EC 2.7.8.28). Genes: fbiA (SSEG_09373, B5HXA1)
  enolpyruvoyl-2-diphospho-5'-guanosine + 7,8-didemethyl-8-hydroxy-5-deazariboflavin = dehydro coenzyme F420-0 + GMP + H(+) [RHEA:27510]
Member: phosphoenolpyruvate guanylyltransferase (EC 2.7.7.105). Genes: fbiD (SSEG_00479, B5HM44)
  phosphoenolpyruvate + GTP + H(+) = enolpyruvoyl-2-diphospho-5'-guanosine + diphosphate [RHEA:30519]
Member: coenzyme F420-1:gamma-L-glutamate ligase (EC 6.3.2.34); coenzyme F420-0:L-glutamate ligase (EC 6.3.2.31); dehydro coenzyme F420 reductase (EC 1.3.8.17). Genes: fbiB (SSEG_09372, B5HXA0)
  oxidized coenzyme F420-1 + GTP + L-glutamate = oxidized coenzyme F420-2 + GDP + phosphate + H(+) [RHEA:30523]
  oxidized coenzyme F420-0 + GTP + L-glutamate = oxidized coenzyme F420-1 + GDP + phosphate + H(+) [RHEA:30555]
  oxidized coenzyme F420-0 + FMN + H(+) = dehydro coenzyme F420-0 + FMNH2 [RHEA:60360]

Pathway: coenzyme F420 biosynthesis (cofactor biosynthesis) in Streptomyces sviceus ATCC 29083.
